# Predicted complex AMHR2-AP1G1-AP1S1-BIRC6 and others
Organism: Homo sapiens
Complex Portal accession: CPX-26153

Components:
SCAMP3 (Secretory carrier-associated membrane protein 3, UniProt O14828)
AP1G1 (AP-1 complex subunit gamma-1, UniProt O43747)
STX6 (Syntaxin-6, UniProt O43752)
VPS26A (Vacuolar protein sorting-associated protein 26A, UniProt O75436)
FLOT1 (Flotillin-1, UniProt O75955)
STARD3NL (STARD3 N-terminal-like protein, UniProt O95772)
S100B (Protein S100-B, UniProt P04271)
CD63 (CD63 antigen, UniProt P08962)
HBQ1 (Hemoglobin subunit theta-1, UniProt P09105)
RAB5A (Ras-related protein Rab-5A, UniProt P20339)
PPT1 (Palmitoyl-protein thioesterase 1, UniProt P50897)
RAB5C (Ras-related protein Rab-5C, UniProt P51148)
VAMP7 (Vesicle-associated membrane protein 7, UniProt P51809)
AP1S1 (AP-1 complex subunit sigma-1A, UniProt P61966)
MPP1 (55 kDa erythrocyte membrane protein, UniProt Q00013)
LAMTOR4 (Ragulator complex protein LAMTOR4, UniProt Q0VGL1)
SNX17 (Sorting nexin-17, UniProt Q15036)
EEA1 (Early endosome antigen 1, UniProt Q15075)
AMHR2 (Anti-Muellerian hormone type-2 receptor, UniProt Q16671)
RRAGB (Ras-related GTP-binding protein B, UniProt Q5VZM2)
WASHC2A (WASH complex subunit 2A, UniProt Q641Q2)
LAMTOR1 (Ragulator complex protein LAMTOR1, UniProt Q6IAA8)
PPP1R21 (Protein phosphatase 1 regulatory subunit 21, UniProt Q6ZMI0)
COMMD7 (COMM domain-containing protein 7, UniProt Q86VX2)
TMEM192 (Transmembrane protein 192, UniProt Q8IY95)
SCAMP4 (Secretory carrier-associated membrane protein 4, UniProt Q969E2)
VPS35 (Vacuolar protein sorting-associated protein 35, UniProt Q96QK1)
RRAGC (Ras-related GTP-binding protein C, UniProt Q9HB90)
BIRC6 (Dual E2 ubiquitin-conjugating enzyme/E3 ubiquitin-protein ligase BIRC6, UniProt Q9NR09)
TMEM106B (Transmembrane protein 106B, UniProt Q9NUM4)
SNX6 (Sorting nexin-6, UniProt Q9UNH7)
STX8 (Syntaxin-8, UniProt Q9UNK0)
SLC12A4 (Solute carrier family 12 member 4, UniProt Q9UP95)
TNPO3 (Transportin-3, UniProt Q9Y5L0)

Evidence: machine learning method evidence used in automatic assertion (ECO:0008004)